Amino acid metabolism > biosynthesis > aspartate family > aspartate-derived amino acids > aspartate-semialdehyde dehydrogenase
Gossypium hirsutum, MapMan bin assignment (PLAZA 5.0)

Identifier: 4.1.2.2.2
Parent bin: Amino acid metabolism > biosynthesis > aspartate family > aspartate-derived amino acids

Genes assigned to this bin (4):
- Gohir.A13G026900
- Gohir.A12G154900
- Gohir.D12G158100
- Gohir.D13G025700
